Pathway: Carbon fixation in photosynthetic organisms - Geothrix sp. PMB-07
KEGG pathway gep00710
Organism: Geothrix sp. PMB-07 (Prokaryotes > Bacteria > Acidobacteriota > Geothrix)
The steps and any description are KEGG's general ones. This genome's genes are matched to them by orthology.
Only part of this genome's gene assignments is listed here.
Class: Metabolism > Energy metabolism

CAM (Crassulacean acid metabolism), dark (module M00168, complete in this genome)
(1) Phosphoenolpyruvate + CO2 => Oxaloacetate. Orthophosphate + Oxaloacetate <=> H2O + Phosphoenolpyruvate + CO2 (R00345, EC 4.1.1.31). Catalysed by phosphoenolpyruvate carboxylase: ppc (Q9293_07015).
(2) Oxaloacetate => (S)-Malate. (S)-Malate + NAD+ <=> Oxaloacetate + NADH + H+ (R00342, EC 1.1.1.37). Catalysed by malate dehydrogenase: Q9293_09600.

Reductive pentose phosphate cycle (Calvin cycle) (module M00165, partly present)
(1) CO2 + D-Ribulose 1,5-bisphosphate => 3-Phospho-D-glycerate. Reaction R00024.
(2) 3-Phospho-D-glycerate => 3-Phospho-D-glyceroyl phosphate. ATP + 3-Phospho-D-glycerate <=> ADP + 3-Phospho-D-glyceroyl phosphate (R01512, EC 2.7.2.3). Catalysed by phosphoglycerate kinase: Q9293_11100.
(3) 3-Phospho-D-glyceroyl phosphate => D-Glyceraldehyde 3-phosphate. D-Glyceraldehyde 3-phosphate + Orthophosphate + NAD+ <=> 3-Phospho-D-glyceroyl phosphate + NADH + H+ (R01061, EC 1.2.1.12). Catalysed by glyceraldehyde 3-phosphate dehydrogenase (phosphorylating): Q9293_09850, Q9293_09855, gap (Q9293_18470).
(4) D-Glyceraldehyde 3-phosphate <=> Glycerone phosphate (R01015, EC 5.3.1.1). Catalysed by triosephosphate isomerase (TIM): tpiA (Q9293_11115).
(5) D-Glyceraldehyde 3-phosphate + Glycerone phosphate => D-Fructose 1,6-bisphosphate. D-Fructose 1,6-bisphosphate <=> Glycerone phosphate + D-Glyceraldehyde 3-phosphate (R01068, EC 4.1.2.13). Catalysed by fructose-bisphosphate aldolase, class II: fbaA (Q9293_06515); fructose-bisphosphate aldolase, class I: Q9293_09955.
(6) D-Fructose 1,6-bisphosphate => D-Fructose 6-phosphate. D-Fructose 1,6-bisphosphate + H2O <=> D-Fructose 6-phosphate + Orthophosphate (R00762, EC 3.1.3.11). Catalysed by fructose-1,6-bisphosphatase II / sedoheptulose-1,7-bisphosphatase: glpX (Q9293_05720).
(7) D-Fructose 6-phosphate + D-Glyceraldehyde 3-phosphate => D-Erythrose 4-phosphate + D-Xylulose 5-phosphate. Reaction R01067.
(8) D-Erythrose 4-phosphate + Glycerone phosphate => Sedoheptulose 1,7-bisphosphate. Sedoheptulose 1,7-bisphosphate <=> Glycerone phosphate + D-Erythrose 4-phosphate (R01829, EC 4.1.2.13). Catalysed by fructose-bisphosphate aldolase, class II: fbaA; fructose-bisphosphate aldolase, class I: Q9293_09955.
(9) From the product of step 7: D-Erythrose 4-phosphate + D-Fructose 6-phosphate => Sedoheptulose 7-phosphate + D-Glyceraldehyde 3-phosphate. Sedoheptulose 7-phosphate + D-Glyceraldehyde 3-phosphate <=> D-Erythrose 4-phosphate + D-Fructose 6-phosphate (R08575, EC 2.2.1.2). Catalysed by transaldolase: fsa (Q9293_00225), fsa (Q9293_14625).
(10) From the product of step 8: Sedoheptulose 1,7-bisphosphate => Sedoheptulose 7-phosphate. Sedoheptulose 1,7-bisphosphate + H2O <=> Sedoheptulose 7-phosphate + Orthophosphate (R01845, EC 3.1.3.11, 3.1.3.37). Catalysed by fructose-1,6-bisphosphatase II / sedoheptulose-1,7-bisphosphatase: glpX.
(11) Sedoheptulose 7-phosphate + D-Glyceraldehyde 3-phosphate => D-Ribose 5-phosphate + D-Xylulose 5-phosphate. Reaction R01641.
(12) D-Ribose 5-phosphate <=> D-Ribulose 5-phosphate (R01056, EC 5.3.1.6). Catalysed by ribose 5-phosphate isomerase B: Q9293_00610.
(13) From the product of step 11: D-Xylulose 5-phosphate => D-Ribulose 5-phosphate. D-Ribulose 5-phosphate <=> D-Xylulose 5-phosphate (R01529, EC 5.1.3.1). Catalysed by ribulose-phosphate 3-epimerase: rpe (Q9293_10405).
(14) D-Ribulose 5-phosphate => D-Ribulose 1,5-bisphosphate. Reaction R01523.

Further reactions
  Pyruvate => Phosphoenolpyruvate. ATP + Pyruvate + Orthophosphate <=> AMP + Phosphoenolpyruvate + Diphosphate (R00206, EC 2.7.9.1). Catalysed by pyruvate, orthophosphate dikinase: ppdK (Q9293_06275).

Modules complete in this genome
  CAM (Crassulacean acid metabolism), dark (M00168)
  CAM (Crassulacean acid metabolism), light (M00169)
